Organism: Nisaea acidiphila MEBiC11861, genome GCF_024662015.1 (Alphaproteobacteria); 5 of 10 orthologous groups of one pathway present.

- AcoB, Pyruvate/2-oxoglutarate/acetoin dehydrogenase complex, dehydrogenase (E1) component, beta subunit (COG0022; EC 1.2.4.1): NUH88_RS00560 (WP_257769298.1, 458 aa), NUH88_RS13415 (WP_257766919.1, 368 aa)
  N(6)-[(R)-lipoyl]-L-lysyl-[protein] + pyruvate + H(+) = N(6)-[(R)-S(8)-acetyldihydrolipoyl]-L-lysyl-[protein] + CO2
- AceF, Pyruvate/2-oxoglutarate dehydrogenase complex, dihydrolipoamide acyltransferase (E2) component (COG0508; EC 2.3.1.12): NUH88_RS00555 (WP_257769297.1, 440 aa), NUH88_RS00560 (WP_257769298.1, 458 aa), NUH88_RS11600 (WP_257766572.1, 425 aa)
  N(6)-[(R)-dihydrolipoyl]-L-lysyl-[protein] + acetyl-CoA = N(6)-[(R)-S(8)-acetyldihydrolipoyl]-L-lysyl-[protein] + CoA
- PorG, Pyruvate:ferredoxin oxidoreductase or related 2-oxoacid:ferredoxin oxidoreductase, gamma subunit (COG1014; EC 1.2.7.1): NUH88_RS13915 (WP_257767011.1, 1162 aa)
  2 oxidized [2Fe-2S]-[ferredoxin] + pyruvate + CoA = 2 reduced [2Fe-2S]-[ferredoxin] + acetyl-CoA + CO2 + H(+)
- AcoA, TPP-dependent pyruvate or acetoin dehydrogenase subunit alpha (COG1071; EC 1.2.4.1): NUH88_RS00565 (WP_257769299.1, 347 aa), NUH88_RS13420 (WP_257766920.1, 329 aa)
  N(6)-[(R)-lipoyl]-L-lysyl-[protein] + pyruvate + H(+) = N(6)-[(R)-S(8)-acetyldihydrolipoyl]-L-lysyl-[protein] + CO2
- AceE, Pyruvate dehydrogenase complex, dehydrogenase (E1) component (COG2609; EC 1.2.4.1): NUH88_RS02450 (WP_308220103.1, 788 aa)
  N(6)-[(R)-lipoyl]-L-lysyl-[protein] + pyruvate + H(+) = N(6)-[(R)-S(8)-acetyldihydrolipoyl]-L-lysyl-[protein] + CO2
Not found in this genome: PorA (COG0674), PorB (COG1013), PorD (COG1144), PflD (COG1882), PDC1 (COG3961)

Pathway or system: Pyruvate oxidation.
